# Homologous recombination - Pseudomonas stagnisoli
KEGG pathway pstp03440
Organism: Pseudomonas stagnisoli (Prokaryotes > Bacteria > other Gammaproteobacteria > Pseudomonas)
The steps and any description are KEGG's general ones. This genome's genes are matched to them by orthology.
Only part of this genome's gene assignments is listed here.
Class: Genetic Information Processing > Replication and repair

Homologous recombination (HR) is essential for the accurate repair of DNA double-strand breaks (DSBs), potentially lethal lesions. HR takes place in the late S-G2 phase of the cell cycle and involves the generation of a single-stranded region of DNA, followed by strand invasion, formation of a Holliday junction, DNA synthesis using the intact strand as a template, branch migration and resolution. It is investigated that RecA/Rad51 family proteins play a central role. The breast cancer susceptibility protein Brca2 and the RecQ helicase BLM (Bloom syndrome mutated) are tumor suppressors that maintain genome integrity, at least in part, through HR.

Genes:
- ruvC (ACOAPY_06895): crossover junction endodeoxyribonuclease RuvC [K01159; EC 3.1.21.10]
- polA (ACOAPY_00360): DNA polymerase I [K02335; EC 2.7.7.7]
- dnaE (ACOAPY_15950): DNA polymerase III subunit alpha [K02337; EC 2.7.7.7]
- dnaN (ACOAPY_00755): DNA polymerase III subunit beta [K02338; EC 2.7.7.7]
- dnaQ (ACOAPY_09615): DNA polymerase III subunit epsilon [K02342; EC 2.7.7.7]
- recA (ACOAPY_06095): recombination protein RecA [K03553]
- recN (ACOAPY_04915): DNA repair protein RecN (Recombination protein N) [K03631]
- recG (ACOAPY_01595): ATP-dependent DNA helicase RecG [K03655; EC 5.6.2.4]
